Organism: Hyphomicrobium album. Proteins placed by automatic annotation (unreviewed entries).

Member: lipid IVA 3-deoxy-D-manno-octulosonic acid transferase (EC 2.4.99.12). Genes: GIW81_14380 (A0A6I3KM66)
  lipid IVA (E. coli) + CMP-3-deoxy-beta-D-manno-octulosonate = alpha-Kdo-(2->6)-lipid IVA (E. coli) + CMP + H(+) [RHEA:28066]

Pathway: LPS core biosynthesis (bacterial outer membrane biogenesis) in Hyphomicrobium album.
